4 hydroxyphenylacetate catabolism in Novosphingobium capsulatum NBRC 12533
Subsystem of EMBL GEMs Novosphingobium capsulatum NBRC 12533, a genome-scale metabolic model of Novosphingobium capsulatum NBRC 12533. It holds 4 reactions and 1 gene.
The model file names no subsystems; reactions are grouped by the subsystem or pathway that their identifiers have in BiGG, VMH, KEGG or MetaCyc, so a group may be only a fragment of its pathway.

1. 4 hydroxyphenylacetate 3 monooxygenase FADH2, EC 1.14.14.9
   Flavin adenine dinucleotide reduced + O2 + 4-Hydroxyphenylacetate -> Flavin adenine dinucleotide oxidized + H2O + 3-4-Dihydroxyphenylacetate  (cytosol)

2. 3 4 dihydroxyphenylacetate 2 3 dioxygenase, EC 1.13.11.15
   O2 + 3-4-Dihydroxyphenylacetate -> H+ + 2-Hydroxy-5-carboxymethylmuconate-Semialdehyde  (cytosol)

3. 4 carboxy 2 hydroxymuconate 6 semialdehyde dehydrogenase, EC 1.2.1.60
   H2O + Nicotinamide adenine dinucleotide + 2-Hydroxy-5-carboxymethylmuconate-Semialdehyde -> 2 H+ + Nicotinamide adenine dinucleotide - reduced + 5-Carboxymethyl-2-hydroxymuconate  (cytosol)

4. 5 carboxy 2 oxohept 3 enedioate decarboxylation
   H+ + 5-Carboxy-2-oxohept-3-enedioate -> CO2 + 2-Hydroxyhepta-2-4-dienedioate  (cytosol)
   Genes: WP_062783420.1